# Pentose and glucuronate interconversions - Fomitiporia mediterranea
KEGG pathway fme00040
Organism: Fomitiporia mediterranea (Eukaryotes > Fungi > Basidiomycetes > Agaricomycetes)
Derived from the reference map by orthology, which does not show that the pathway is active here.
Class: Metabolism > Carbohydrate metabolism

## Pectin degradation (module M00081, complete in this genome)
(1) Pectin => Pectate. Pectin + n H2O <=> n Methanol + Pectate (R02362, EC 3.1.1.11). Catalysed by pectinesterase: FOMMEDRAFT_167228, FOMMEDRAFT_187176.
(2) Pectate => Digalacturonate. Pectate + H2O <=> Digalacturonate + Pectate (R02360, EC 3.2.1.15). Catalysed by polygalacturonase: FOMMEDRAFT_28644, FOMMEDRAFT_84384, FOMMEDRAFT_86090.
(3) Digalacturonate => D-Galacturonate. Digalacturonate + H2O <=> 2 D-Galacturonate (R07413, EC 3.2.1.67). Catalysed by galacturan 1,4-alpha-galacturonidase: FOMMEDRAFT_106733, FOMMEDRAFT_143555, FOMMEDRAFT_164872, FOMMEDRAFT_168392, FOMMEDRAFT_187143, FOMMEDRAFT_187148, FOMMEDRAFT_187149.

## Galacturonate degradation, fungi, galacturonate => glycerol (module M00630, partly present)
(1) D-Galacturonate => L-Galactonate. L-Galactonate + NADP+ <=> D-Galacturonate + NADPH + H+ (R07676, EC 1.1.1.-). Catalysed by D-galacturonate reductase: FOMMEDRAFT_140186. Alternatively: L-Galactonate + NAD+ <=> D-Galacturonate + NADH + H+ (R10565, EC 1.1.1.-). Catalysed by D-galacturonate reductase: FOMMEDRAFT_140186.
(2) L-Galactonate => 2-Dehydro-3-deoxy-L-galactonate. Reaction R10532. No gene is listed for this step.
(3) 2-Dehydro-3-deoxy-L-galactonate => L-Glyceraldehyde. 2-Dehydro-3-deoxy-L-galactonate <=> Pyruvate + L-Glyceraldehyde (R10550, EC 4.1.2.54). Catalysed by L-threo-3-deoxy-hexylosonate aldolase: FOMMEDRAFT_21161.
(4) L-Glyceraldehyde => Glycerol. Reaction R10563. No gene is listed for this step.

## Further reactions
* UDP-glucose <=> UDP-glucuronate. UDP-glucose + H2O + 2 NAD+ <=> UDP-glucuronate + 2 NADH + 2 H+ (R00286, EC 1.1.1.22). Catalysed by UDPglucose 6-dehydrogenase: FOMMEDRAFT_17672.
* D-Glucuronate <=> L-Gulonate. L-Gulonate + NADP+ <=> D-Glucuronate + NADPH + H+ (R01481, EC 1.1.1.2). Catalysed by alcohol dehydrogenase (NADP+): FOMMEDRAFT_104778, FOMMEDRAFT_132057.
* Xylitol <=> D-Xylulose. Xylitol + NAD+ <=> D-Xylulose + NADH + H+ (R01896, EC 1.1.1.14, 1.1.1.9). Catalysed by L-iditol 2-dehydrogenase: FOMMEDRAFT_94137; D-xylulose reductase: FOMMEDRAFT_109815, FOMMEDRAFT_109904, FOMMEDRAFT_135448, FOMMEDRAFT_157646.
* D-Xylulose <=> D-Xylulose 5-phosphate. ATP + D-Xylulose <=> ADP + D-Xylulose 5-phosphate (R01639, EC 2.7.1.17). Catalysed by xylulokinase: FOMMEDRAFT_15978, FOMMEDRAFT_22958.
* D-Glucose 1-phosphate => UDP-glucose. UTP + D-Glucose 1-phosphate <=> Diphosphate + UDP-glucose (R00289, EC 2.7.7.9). Catalysed by UTP--glucose-1-phosphate uridylyltransferase: FOMMEDRAFT_156563.
* Xylitol <=> D-Xylose. Xylitol + NADP+ <=> D-Xylose + NADPH + H+ (R01431, EC 1.1.1.307, 1.1.1.431). Catalysed by D-xylose reductase: FOMMEDRAFT_145959.
* D-Xylose => Xylitol. Xylitol + NAD+ <=> D-Xylose + NADH + H+ (R09477, EC 1.1.1.307, 1.1.1.430). Catalysed by D-xylose reductase: FOMMEDRAFT_145959.
* Pectate => D-Galacturonate. Pectate + H2O <=> D-Galacturonate + Pectate (R01982, EC 3.2.1.15, 3.2.1.67). Catalysed by polygalacturonase: FOMMEDRAFT_28644, FOMMEDRAFT_84384, FOMMEDRAFT_86090; galacturan 1,4-alpha-galacturonidase: FOMMEDRAFT_106733, FOMMEDRAFT_143555, FOMMEDRAFT_164872, FOMMEDRAFT_168392, FOMMEDRAFT_187143, FOMMEDRAFT_187148, FOMMEDRAFT_187149.
* Pectate => 4-(4-Deoxy-alpha-D-gluc-4-enuronosyl)-D-galacturonate. Pectate <=> 4-(4-Deoxy-alpha-D-gluc-4-enuronosyl)-D-galacturonate + Pectate (R02361, EC 4.2.2.2). Catalysed by pectate lyase: FOMMEDRAFT_131347, FOMMEDRAFT_151576.
* 2-Dehydro-3-deoxy-D-gluconate <=> (4S)-4,6-Dihydroxy-2,5-dioxohexanoate. 2-Dehydro-3-deoxy-D-gluconate + NAD+ <=> (4S)-4,6-Dihydroxy-2,5-dioxohexanoate + NADH + H+ (R01542, EC 1.1.1.127). Catalysed by 2-dehydro-3-deoxy-D-gluconate 5-dehydrogenase: FOMMEDRAFT_143332.
* D-Ribulose 5-phosphate <=> D-Xylulose 5-phosphate (R01529, EC 5.1.3.1). Catalysed by ribulose-phosphate 3-epimerase: FOMMEDRAFT_82824.
* D-Ribulose <=> D-Ribulose 5-phosphate. ATP + D-Ribulose <=> ADP + D-Ribulose 5-phosphate (R01526, EC 2.7.1.47). Catalysed by D-ribulokinase: FOMMEDRAFT_110289.
* D-Arabitol <=> D-Xylulose. D-Arabitol + NADP+ <=> D-Xylulose + NADPH + H+ (R07143, EC 1.1.1.287). Catalysed by D-arabinitol dehydrogenase (NADP+): FOMMEDRAFT_103362, FOMMEDRAFT_165934.
* D-Arabitol <=> D-Ribulose. D-Arabitol + NADP+ <=> D-Ribulose + NADPH + H+ (R07144, EC 1.1.1.287). Catalysed by D-arabinitol dehydrogenase (NADP+): FOMMEDRAFT_103362, FOMMEDRAFT_165934.

## Modules complete in this genome
* Pectin degradation (M00081)
